# Toll and Imd signaling pathway - Lutra lutra (Eurasian river otter)
KEGG pathway llv04624
Organism: Lutra lutra (Eurasian river otter) (Eukaryotes > Animals > Mammals > Carnivora)
Genes are placed on KEGG's reference pathway by orthology. The organism may not use every step.
Class: Organismal Systems > Immune system

## Interactions and regulation (reference wiring, genes placed by orthology)
Key: -> activation, -| inhibition, => induced expression, =| repressed expression, --- binding, -+- dissociation, ..> indirect effect, -/- lost interaction, ... state change.
IRAK4 --- MYD88; IRAK1
IRAK1 phosphorylates NFKBIA
NFKBIA --- REL
BTRC/FBXW11 -> NFKBIA (ubiquitination)
DUOX1/DUOX2 -> Hydrogen peroxide
MAP3K4 -> MAP2K3 (phosphorylation)
MAP2K3 -> MAPK14 group (MAPK14, MAPK13, MAPK12, MAPK11, 125096321 [P38]) (phosphorylation)
MAPK14 group -> ATF2 (phosphorylation)
UBE2D1 group (UBE2D1, UBE2D3, UBE2D2, 125083899 [UBE2D]) --- BIRC2/BIRC3
BIRC2/BIRC3 --- UBE2N group (UBE2N, 125086335 [UBE2N], 125087637 [UBE2N], 125093085 [UBE2N], 125100059 [UBE2N], 125105556 [UBE2N])
BIRC2/BIRC3 --- CASP8 (ubiquitination)
CASP8 --- FADD
MAP3K7 -> MAP2K7 (phosphorylation)
MAP3K7 --- TAB2
MAP2K7 -> MAPK8/MAPK10/MAPK9 (phosphorylation)
IKBKB -> NFKB1 (phosphorylation)
FAF1 -| NFKB1

## Genes
FADD (125079328): FAS-associated death domain protein [K02373]
NFKB1 (125093224): nuclear factor NF-kappa-B p105 subunit isoform X1 [K02580]
BTRC (125084574): F-box\/WD repeat-containing protein 1A isoform X1 [K03362]
FBXW11 (125100543): F-box\/WD repeat-containing protein 11 isoform X1 [K03362]
CASP8 (125094998): caspase-8-like isoform X1 [K04398; EC 3.4.22.61]
TAB2 (125101867): TAK1-binding protein 2 [K04404]
MAP3K7 (125102400): LOW QUALITY PROTEIN: mitogen-activated protein kinase kinase kinase 7-like [K04427; EC 2.7.11.25]
MAP3K4 (125102269): mitogen-activated protein kinase kinase kinase 4 isoform X1 [K04428; EC 2.7.11.25]
MAP2K7 (125085818): dual specificity mitogen-activated protein kinase kinase 7 isoform X1 [K04431; EC 2.7.12.2]
MAP2K3 (125087473): dual specificity mitogen-activated protein kinase kinase 3 [K04432; EC 2.7.12.2]
MAPK8 (125084526): mitogen-activated protein kinase 8 isoform X1 [K04440; EC 2.7.11.24]
MAPK10 (125093137): mitogen-activated protein kinase 10 isoform X1 [K04440; EC 2.7.11.24]
MAPK9 (125099732): mitogen-activated protein kinase 9 isoform X1 [K04440; EC 2.7.11.24]
125096321: mitogen-activated protein kinase 13-like [K04441; EC 2.7.11.24]
MAPK14 (125101777): mitogen-activated protein kinase 14 isoform X1 [K04441; EC 2.7.11.24]
MAPK13 (125103018): mitogen-activated protein kinase 13 [K04441; EC 2.7.11.24]
MAPK12 (125106184): mitogen-activated protein kinase 12 isoform X1 [K04441; EC 2.7.11.24]
MAPK11 (125106185): mitogen-activated protein kinase 11 isoform X1 [K04441; EC 2.7.11.24]
JUN (125098159): transcription factor Jun [K04448]
ATF2 (125095761): cyclic AMP-dependent transcription factor ATF-2 isoform X1 [K04450]
MYD88 (125106441): myeloid differentiation primary response protein MyD88 [K04729]
IRAK1 (125091300): interleukin-1 receptor-associated kinase 1-like isoform X1 [K04730; EC 2.7.11.1]
IRAK4 (125106124): interleukin-1 receptor-associated kinase 4 [K04733; EC 2.7.11.1]
NFKBIA (125105211): NF-kappa-B inhibitor alpha [K04734]
125083899: ubiquitin-conjugating enzyme E2 D3 [K06689; EC 2.3.2.23]
UBE2D1 (125084701): ubiquitin-conjugating enzyme E2 D1 [K06689; EC 2.3.2.23]
UBE2D3 (125093231): ubiquitin-conjugating enzyme E2 D3 isoform X1 [K06689; EC 2.3.2.23]
UBE2D2 (125099648): ubiquitin-conjugating enzyme E2 D2 [K06689; EC 2.3.2.23]
IKBKB (125094028): inhibitor of nuclear factor kappa-B kinase subunit beta [K07209; EC 2.7.11.10]
REL (125109573): proto-oncogene c-Rel-like isoform X1 [K09254]
ANK2 (125093300): ankyrin-2-like isoform X1 [K09255]
125086335: ubiquitin-conjugating enzyme E2 N [K10580; EC 2.3.2.23]
125087637: ubiquitin-conjugating enzyme E2 N-like [K10580; EC 2.3.2.23]
125093085: ubiquitin-conjugating enzyme E2 N-like [K10580; EC 2.3.2.23]
125100059: ubiquitin-conjugating enzyme E2 N-like [K10580; EC 2.3.2.23]
125105556: ubiquitin-conjugating enzyme E2 N [K10580; EC 2.3.2.23]
UBE2N (125107956): ubiquitin-conjugating enzyme E2 N [K10580; EC 2.3.2.23]
DUOX1 (125104903): dual oxidase 1 [K13411; EC 1.6.3.1, 1.11.1.-]
DUOX2 (125105521): dual oxidase 2 isoform X1 [K13411; EC 1.6.3.1, 1.11.1.-]
BIRC2 (125079331): baculoviral IAP repeat-containing protein 2/3 [K16060]
BIRC3 (125079332): baculoviral IAP repeat-containing protein 2/3 [K16060]
FAF1 (125099300): FAS-associated factor 1 [K20703]
